A KEGG organism pathway
Organism: Aeromonas bestiarum (Prokaryotes > Bacteria > other Gammaproteobacteria > Aeromonas)
Derived from the reference map by orthology, which does not show that the pathway is active here.

## Interactions and regulation (reference wiring, genes placed by orthology)
* Key: -> activation, -| inhibition, => induced expression, =| repressed expression, --- binding, -+- dissociation, ..> indirect effect, -/- lost interaction, ... state change.
* C18G peptide -> IU367_15215 [phoQ]
* IU367_15215 [phoQ] -> IU367_15210 [phoP]
* IU367_15210 [phoP] => arnB; arnC; arnA; IU367_16735 [arnD]; arnT; IU367_16745 [arnE]; IU367_16750 [arnF]
* sapA --- IU367_09220 [sapB]
* IU367_00585 [cpxA] -> IU367_00590 [cpxR]
* IU367_00590 [cpxR] => IU367_17070 [amiABC]; IU367_15370 [ldtA_B_C_E]; IU367_21120 [dsbA]; IU367_16310 [PPIA]
* IU367_09210 [sapD] --- IU367_09220 [sapB]
* IU367_09205 [sapF] --- IU367_09215 [sapC]
* IU367_06715 [acrA] group (IU367_06715 [acrA], IU367_06965 [acrA], IU367_15510 [acrA], IU367_00120 [acrA]) --- IU367_06710 [acrB]/IU367_06970 [acrB]/IU367_00115 [acrB]
* the complex of IU367_06715 [acrA] group + IU367_06710 [acrB]/IU367_06970 [acrB]/IU367_00115 [acrB] --- tolC
* lpxA -> KDO2-lipid A

## Genes
* IU367_15215: GHKL domain-containing protein [K07637; EC 2.7.13.3]
* IU367_15210: response regulator [K07660]
* arnB (IU367_16720): UDP-4-amino-4-deoxy-L-arabinose aminotransferase [K07806; EC 2.6.1.87]
* arnC (IU367_16725): undecaprenyl-phosphate 4-deoxy-4-formamido-L-arabinose transferase [K10012; EC 2.4.2.53]
* arnA (IU367_16730): bifunctional UDP-4-amino-4-deoxy-L-arabinose formyltransferase/UDP-glucuronic acid oxidase ArnA [K10011; EC 2.1.2.13, 1.1.1.305]
* IU367_16735: 4-deoxy-4-formamido-L-arabinose-phosphoundecaprenol deformylase [K13014; EC 3.5.1.-]
* arnT (IU367_16740): lipid IV(A) 4-amino-4-deoxy-L-arabinosyltransferase [K07264; EC 2.4.2.43]
* IU367_16745: EamA family transporter [K12962]
* IU367_16750: 4-amino-4-deoxy-L-arabinose-phospho-UDP flippase [K12963]
* mcr-3 (IU367_08340): MCR-3-related phosphoethanolamine--lipid A transferase [K03760; EC 2.7.8.43]
* IU367_14345: phosphoethanolamine--lipid A transferase [K03760; EC 2.7.8.43]
* sapA (IU367_09225): peptide ABC transporter substrate-binding protein SapA [K19226]
* IU367_09220: ABC transporter permease subunit [K19227]
* IU367_09215: ABC transporter permease subunit [K19228]
* IU367_09210: ATP-binding cassette domain-containing protein [K19229]
* IU367_09205: ABC transporter ATP-binding protein [K19230]
* IU367_00585: HAMP domain-containing protein [K07640; EC 2.7.13.3]
* IU367_00590: response regulator [K07662]
* IU367_17070: N-acetylmuramoyl-L-alanine amidase [K01448; EC 3.5.1.28]
* IU367_15370: L,D-transpeptidase family protein [K19236]
* IU367_21120: thiol:disulfide interchange protein DsbA/DsbL [K03673; EC 1.8.4.15]
* IU367_16310: peptidylprolyl isomerase [K03767; EC 5.2.1.8]
* IU367_06715: efflux RND transporter periplasmic adaptor subunit [K03585]
* IU367_06965: efflux RND transporter periplasmic adaptor subunit [K03585]
* IU367_15510: efflux RND transporter periplasmic adaptor subunit [K03585]
* IU367_00120: efflux RND transporter periplasmic adaptor subunit [K03585]
* IU367_06710: multidrug efflux RND transporter permease subunit [K18138]
* IU367_06970: efflux RND transporter permease subunit [K18138]
* IU367_00115: multidrug efflux RND transporter permease subunit [K18138]
* tolC (IU367_02705): outer membrane channel protein TolC [K12340]
* lpxA (IU367_16040): acyl-ACP--UDP-N-acetylglucosamine O-acyltransferase [K00677; EC 2.3.1.129]
* mprF (IU367_08350): bifunctional lysylphosphatidylglycerol flippase/synthetase MprF [K14205; EC 2.3.2.3]

The pathway described above: Cationic antimicrobial peptide (CAMP) resistance - Aeromonas bestiarum
KEGG pathway abes01503
Class: Human Diseases > Drug resistance: antimicrobial
